Signaling by WNT

Organism: Danio rerio
Source: Reactome R-DRE-195721; GO: Wnt signaling pathway (GO:0016055)

Inferred computationally, by protein orthology, from the curated human pathway; names of forms and residue numbers follow that pathway's proteins.

Evidence (PubMed): 19204114, 23256519, 20576942, 19530173, 12967557, 16099039, 19619488, 19365405, 10858654, 17143292, 22952392, 17230199, 18710302

Part of: Signaling Pathways
Child pathways:
- Degradation of beta-catenin by the destruction complex
- Beta-catenin independent WNT signaling
- TCF dependent signaling in response to WNT
- WNT ligand biogenesis and trafficking

Members (sub-pathways included) (197): A0A0N4SUD2, A0A0R4IE41, A0A8M9P169, A8E7N8, E7EXX7, E7FE07, F1R405, R4GE15, X1WEJ5, adrm1, akt2, akt3b, amer1, ap2b1, ap2m1a, ap2m1b, ap2s1, apc, arrb2a, ash2l, axin1, axin2, bcl9l, camk2a, cav1, cby1, cdc73, chd8, clta, cltb, csnk1a1, csnk1e, csnk2a2b, csnk2b, ctnnb1, ctnnbip1, cul1a, cul3b, daam1b, dact1, dvl2, dvl3b, fzd2, fzd3b, fzd5, fzd6, fzd7a, fzd8a, gbp, gnat2, gsk3bb, h2af1al, h2ax, h2ax1, h2az2a, h2az2b, hdac1, hist1h2a10, hist1h2a3, hist1h2a4, hist1h2a6, hist2h2l, hist2h3ca1, kat5a, klhl12, kmt2bb, kremen1, lef1, leo1, lrp5, lrp6, map3k7, men1, nfatc1, nlk2, pard6a, pde6a, pde6b, pde6gb, pfn2a, pfn2b, ppp2caa, ppp2cb, ppp2r1ba, ppp2r1bb, ppp2r5b, ppp2r5cb, ppp2r5d, ppp2r5eb, ppp3ca, ppp3r1b, prickle1b, prkcaa, prkcbb, psma1, psma2a, psma2b, psma3, psma4, psma5, psma6a, psmb1, psmb13a, psmb2, psmb3, psmb5, psmb6, psmc1a, psmc2, psmc3, psmc4, psmc5, psmc6, psmd1, psmd11b, psmd12, psmd13, psmd14, psmd3, psmd6, psmd7, psmd8, pygo1, pygo2, rac1a, rac2, rac3a, rac3b, rbx1, rhoac, ror1, ror2, rps27a, rspo1, rspo2, rspo3, rspo4, rtn4r, ruvbl1, ryk, si:ch1073-153i20.5, si:ch1073-159d7.11, si:ch1073-159d7.2, si:ch211-113a14.25, si:dkey-23a13.22, si:dkey-261m9.19, si:dkey-261m9.6, skp1, smarca4a, smurf1, smurf2, snx3, sox17, sox2, sox3, sox4a, sox6, sox7, sox9a, tcf7, tcf7l1a, tert, tle2a, tle3b, tmed5, trrap, uba52, ubc, vps26a, vps29, vps35, wdr5, wls, wnt1, wnt10a, wnt10b, wnt16, wnt2, wnt2bb, wnt3, wnt3a, wnt4, wnt5a, wnt5b, wnt6b, wnt7aa, wnt8a, wnt8b, wnt9a, wnt9b, xiap, xpo1b, zgc:173585, zgc:173587, zgc:194989, znrf3, zranb1b